Organism: Cereibacter changlensis JA139. Proteins placed by automatic annotation (unreviewed entries).

Sub-pathway: N-formimidoyl-L-glutamate from L-histidine
Step 1 of 3: histidine ammonia-lyase (EC 4.3.1.3). Genes: hutH (C5F48_12220, A0A2T4JU95)
  L-histidine = trans-urocanate + NH4(+) [RHEA:21232]
Step 3 of 3: imidazolonepropionase (EC 3.5.2.7). Genes: hutI (C5F48_12225, A0A2T4JU92)
  4-imidazolone-5-propanoate + H2O = N-formimidoyl-L-glutamate [RHEA:23660]

Pathway: L-histidine degradation into L-glutamate (amino-acid degradation) in Cereibacter changlensis JA139.
